Organism: Lupinus albus
Source: MapMan bin assignment (PLAZA 5.0)

Component DRD1 (2):
Lalb_Chr19g0132271, Lalb_Chr01g0008001

Component DMS3 (4):
Lalb_Chr20g0120921, Lalb_Chr11g0066881, Lalb_Chr08g0240221, Lalb_Chr10g0100591

Component RDM1 (3):
Lalb_Chr05g0211101, Lalb_Chr10g0091621, Lalb_Chr16g0376451

MapMan bin: Chromatin organisation > DNA methylation > RNA-directed DNA methylation (RdDM) pathway > DNA methylation accessory complex (DDR)
Identifier: 12.5.1.14
Parent bin: Chromatin organisation > DNA methylation > RNA-directed DNA methylation (RdDM) pathway
Child terms with annotated genes: Chromatin organisation > DNA methylation > RNA-directed DNA methylation (RdDM) pathway > DNA methylation accessory complex (DDR) > component DRD1 (2); Chromatin organisation > DNA methylation > RNA-directed DNA methylation (RdDM) pathway > DNA methylation accessory complex (DDR) > component DMS3 (4); Chromatin organisation > DNA methylation > RNA-directed DNA methylation (RdDM) pathway > DNA methylation accessory complex (DDR) > component RDM1 (3)
